Carbohydrate-active enzymes of one genome, by CAZy family (locus or protein name [GenBank protein]).
Glycoside Hydrolases (GH) in 12 proteins; GlycosylTransferases (GT) in 20 proteins; Carbohydrate Esterases (CE) in 2 proteins; Carbohydrate-Binding Modules (CBM) in 4 proteins

GH1 (1): H6K56_03345 (LacG) [QRL35268.1]
GH13 (1): H6K56_06355 [QRL33634.1]
GH25 (1): H6K56_11420 [QRL34572.1]
GH32 (1): H6K56_04040 [QRL35393.1]
GH73 (5): H6K56_05135 [QRL35563.1]; H6K56_08665 [QRL34079.1]; H6K56_01245 [QRL34876.1]; H6K56_04945 [QRL35530.1]; H6K56_02860 [QRL35175.1]
GH170 (1): H6K56_02825 [QRL35168.1]
GHnc (2): H6K56_03785 [QRL35348.1]; H6K56_01720 [QRL34961.1]
GT2 (4): H6K56_10235 [QRL34367.1]; H6K56_09940 [QRL34309.1]; H6K56_01105 (PgaC) [QRL34853.1]; H6K56_02560 [QRL35116.1]
GT4 (7): H6K56_06555 (BshA) [QRL33673.1]; H6K56_11180 [QRL34529.1]; H6K56_11525 [QRL34590.1]; H6K56_02580 [QRL35120.1]; H6K56_02120 [QRL35039.1]; H6K56_01190 (GtfA) [QRL34866.1]; H6K56_10615 [QRL34437.1]
GT8 (1): H6K56_01195 (GtfB) [QRL34867.1]
GT26 (1): H6K56_10255 [QRL35790.1]
GT28 (2): H6K56_06720 [QRL33704.1]; H6K56_08815 [QRL34104.1]
GT51 (3): H6K56_06595 [QRL33681.1]; H6K56_05310 [QRL35596.1]; H6K56_04440 (SgtB) [QRL35465.1]
GT119 (2): H6K56_08360 [QRL34020.1]; H6K56_03840 [QRL35358.1]
CE4 (1): H6K56_01095 (IcaB) [QRL34851.1]
CE9 (1): H6K56_09955 (NagA) [QRL34312.1]
CBM50 (2): H6K56_06455 (EbpS) [QRL33653.1]; H6K56_09660 [QRL34260.1]
CBM50+CBM50 (1): H6K56_10145 [QRL34350.1]
CBM50+CBM50+CBM50 (1): H6K56_11185 (AaE) [QRL34530.1]

This is Staphylococcus epidermidis HD12-5.